N(7)-methylguanine-tRNA biosynthesis in Penicillium rubens Wisconsin 54-1255

Class: tRNA modification. Proteins placed by automatic annotation (unreviewed entries).

Member: tRNA (guanine(46)-N(7))-methyltransferase (EC 2.1.1.33). Genes: TRM8 (Pc22g05420, B6HUS7)
  guanosine(46) in tRNA + S-adenosyl-L-methionine = N(7)-methylguanosine(46) in tRNA + S-adenosyl-L-homocysteine [RHEA:42708]
Other members. Genes: Pc16g10110 (B6H918)
